L-proline degradation into L-glutamate in Ohtaekwangia koreensis

Class: Amino-acid degradation. Proteins placed by automatic annotation (unreviewed entries).

Sub-pathway: L-glutamate from L-proline
Step 1 of 2: proline dehydrogenase (EC 1.5.5.2). Genes: SAMN05660236_2118 (A0A1T5KFB8)
  L-proline + a quinone = (S)-1-pyrroline-5-carboxylate + a quinol + H(+) [RHEA:23784]
Step 2 of 2: L-glutamate gamma-semialdehyde dehydrogenase (EC 1.2.1.88). Genes: SAMN05660236_0377 (A0A1T5ITF3)
  L-glutamate 5-semialdehyde + NAD(+) + H2O = L-glutamate + NADH + 2 H(+) [RHEA:30235]
